L-arginine biosynthesis in Ligilactobacillus salitolerans

Class: Amino-acid biosynthesis. Proteins placed by automatic annotation (unreviewed entries).

Sub-pathway: carbamoyl phosphate from bicarbonate
Step 1 of 1: carbamoyl-phosphate synthase (glutamine-hydrolyzing) (EC 6.3.5.5). Genes: carA (LFYK43_18090, A0A401IUX5)
  hydrogencarbonate + L-glutamine + 2 ATP + H2O = carbamoyl phosphate + L-glutamate + 2 ADP + phosphate + 2 H(+) [RHEA:18633]
  L-glutamine + H2O = L-glutamate + NH4(+) [RHEA:15889]
Step 1 of 1: carbamoyl-phosphate synthase (glutamine-hydrolyzing) (EC 6.3.5.5); carbamoyl-phosphate synthase (ammonia) (EC 6.3.4.16). Genes: carB (LFYK43_18080, A0A401IUZ5)
  hydrogencarbonate + L-glutamine + 2 ATP + H2O = carbamoyl phosphate + L-glutamate + 2 ADP + phosphate + 2 H(+) [RHEA:18633]
  hydrogencarbonate + NH4(+) + 2 ATP = carbamoyl phosphate + 2 ADP + phosphate + 2 H(+) [RHEA:18029]

Sub-pathway: L-arginine from L-ornithine and carbamoyl phosphate
Step 2 of 3: argininosuccinate synthase (EC 6.3.4.5). Genes: argG (LFYK43_08470, A0A401IS82)
  L-citrulline + L-aspartate + ATP = 2-(N(omega)-L-arginino)succinate + AMP + diphosphate + H(+) [RHEA:10932]
Step 3 of 3: argininosuccinate lyase (EC 4.3.2.1). Genes: argH (LFYK43_08460, A0A401IS95)
  2-(N(omega)-L-arginino)succinate = fumarate + L-arginine [RHEA:24020]

Not placed at a step:
Other members. Genes: argR (LFYK43_05030, A0A401IRC5), argR (LFYK43_09480, A0A401ISH8), ahrC (LFYK43_15330, A0A401IU77)
